Toluene degradation - Pigmentiphaga aceris
KEGG pathway pacr00623
Organism: Pigmentiphaga aceris (Prokaryotes > Bacteria > Betaproteobacteria > Pigmentiphaga)
Derived from the reference map by orthology, which does not show that the pathway is active here.
Class: Metabolism > Xenobiotics biodegradation and metabolism

## Reactions
* 3-Chloro-2-methyldienelactone => 3-Chloro-2-methylmaleylacetate. 3-Chloro-2-methyldienelactone + H2O <=> 3-Chloro-2-methylmaleylacetate (R09220, EC 3.1.1.45). Catalysed by carboxymethylenebutenolidase: FXN63_14870, FXN63_15565, FXN63_16955.
* 2-Chloro-5-methyl-cis-dienelactone => 2-Chloro-5-methylmaleylacetate. 2-Chloro-5-methyl-cis-dienelactone + H2O <=> 2-Chloro-5-methylmaleylacetate (R09222, EC 3.1.1.45). Catalysed by carboxymethylenebutenolidase: FXN63_14870, FXN63_15565, FXN63_16955.
